Peptidoglycan biosynthesis in Bartonella schoenbuchensis m07a

Class: Cell wall biogenesis. Proteins placed by automatic annotation (unreviewed entries).

Member: D-alanine--D-alanine ligase (EC 6.3.2.4). Genes: ddl (m07a_08700, N6UE78)
  2 D-alanine + ATP = D-alanyl-D-alanine + ADP + phosphate + H(+) [RHEA:11224]
Member: UDP-N-acetylmuramate dehydrogenase (EC 1.3.1.98). Genes: murB (m07a_08710, N6VAL3)
  UDP-N-acetyl-alpha-D-muramate + NADP(+) = UDP-N-acetyl-3-O-(1-carboxyvinyl)-alpha-D-glucosamine + NADPH + H(+) [RHEA:12248]
Member: glutamate racemase (EC 5.1.1.3). Genes: murI (m07a_06050, N6UNH2)
  L-glutamate = D-glutamate [RHEA:12813]
Member: UDP-N-acetylmuramoyl-L-alanine--D-glutamate ligase (EC 6.3.2.9). Genes: murD (m07a_08750, N6UE83)
  UDP-N-acetyl-alpha-D-muramoyl-L-alanine + D-glutamate + ATP = UDP-N-acetyl-alpha-D-muramoyl-L-alanyl-D-glutamate + ADP + phosphate + H(+) [RHEA:16429]
Member: UDP-N-acetylglucosamine 1-carboxyvinyltransferase (EC 2.5.1.7). Genes: murA (m07a_12240, N6UK77)
  phosphoenolpyruvate + UDP-N-acetyl-alpha-D-glucosamine = UDP-N-acetyl-3-O-(1-carboxyvinyl)-alpha-D-glucosamine + phosphate [RHEA:18681]
Member: UDP-N-acetylmuramate--L-alanine ligase (EC 6.3.2.8). Genes: murC (m07a_08720, N6VC38)
  UDP-N-acetyl-alpha-D-muramate + L-alanine + ATP = UDP-N-acetyl-alpha-D-muramoyl-L-alanine + ADP + phosphate + H(+) [RHEA:23372]
Member: UDP-N-acetylmuramoyl-L-alanyl-D-glutamate--2,6-diaminopimelate ligase (EC 6.3.2.13). Genes: murE (m07a_08780, N6VIG9)
  UDP-N-acetyl-alpha-D-muramoyl-L-alanyl-D-glutamate + meso-2,6-diaminopimelate + ATP = UDP-N-acetyl-alpha-D-muramoyl-L-alanyl-gamma-D-glutamyl-meso-2,6-diaminopimelate + ADP + phosphate + H(+) [RHEA:23676]
Member: peptidoglycan glycosyltransferase (EC 2.4.99.28). Genes: mrcA2 (m07a_06500, N6VL50)
  [GlcNAc-(1->4)-Mur2Ac(oyl-L-Ala-gamma-D-Glu-L-Lys-D-Ala-D-Ala)](n)-di-trans,octa-cis-undecaprenyl diphosphate + beta-D-GlcNAc-(1->4)-Mur2Ac(oyl-L-Ala-gamma-D-Glu-L-Lys-D-Ala-D-Ala)-di-trans,octa-cis-undecaprenyl diphosphate = [GlcNAc-(1->4)-Mur2Ac(oyl-L-Ala-gamma-D-Glu-L-Lys-D-Ala-D-Ala)](n+1)-di-trans,octa-cis-undecaprenyl diphosphate + di-trans,octa-cis-undecaprenyl diphosphate + H(+) [RHEA:23708]
Member: UDP-N-acetylmuramoyl-tripeptide--D-alanyl-D-alanine ligase (EC 6.3.2.10). Genes: murF (m07a_08770, N6VC43)
  D-alanyl-D-alanine + UDP-N-acetyl-alpha-D-muramoyl-L-alanyl-gamma-D-glutamyl-meso-2,6-diaminopimelate + ATP = UDP-N-acetyl-alpha-D-muramoyl-L-alanyl-gamma-D-glutamyl-meso-2,6-diaminopimeloyl-D-alanyl-D-alanine + ADP + phosphate + H(+) [RHEA:28374]
Member: phospho-N-acetylmuramoyl-pentapeptide-transferase (EC 2.7.8.13). Genes: mraY (m07a_08760, N6VAL9)
  UDP-N-acetyl-alpha-D-muramoyl-L-alanyl-gamma-D-glutamyl-meso-2,6-diaminopimeloyl-D-alanyl-D-alanine + di-trans,octa-cis-undecaprenyl phosphate = di-trans,octa-cis-undecaprenyl diphospho-N-acetyl-alpha-D-muramoyl-L-alanyl-D-glutamyl-meso-2,6-diaminopimeloyl-D-alanyl-D-alanine + UMP [RHEA:28386]
Member: undecaprenyldiphospho-muramoylpentapeptide beta-N-acetylglucosaminyltransferase (EC 2.4.1.227). Genes: murG (m07a_08730, N6VIG2)
  di-trans,octa-cis-undecaprenyl diphospho-N-acetyl-alpha-D-muramoyl-L-alanyl-D-glutamyl-meso-2,6-diaminopimeloyl-D-alanyl-D-alanine + UDP-N-acetyl-alpha-D-glucosamine = di-trans,octa-cis-undecaprenyl diphospho-[N-acetyl-alpha-D-glucosaminyl-(1->4)]-N-acetyl-alpha-D-muramoyl-L-alanyl-D-glutamyl-meso-2,6-diaminopimeloyl-D-alanyl-D-alanine + UDP + H(+) [RHEA:31227]
Other members. Genes: mviN (m07a_11710, N6UK40), m07a_13650 (N6UKJ1), m07a_13530 (N6VI26), m07a_09540 (N6VIR9)
